# Protein homeostasis > ubiquitin-proteasome system > membrane-associated protein degradation > ER-associated protein degradation (ERAD) > HRD1 E3 ubiquitin ligase complex > substrate recruitment component OS9

Organism: Oryza sativa ssp. indica
Source: MapMan bin assignment (PLAZA 5.0)

Genes assigned to this bin (1):
- OsR498G0613052600.01

Identifier: 19.2.4.2.1.4
Parent bin: Protein homeostasis > ubiquitin-proteasome system > membrane-associated protein degradation > ER-associated protein degradation (ERAD) > HRD1 E3 ubiquitin ligase complex
